# Lysosome - Vallitalea pronyensis
KEGG pathway vpy04142
Organism: Vallitalea pronyensis (Prokaryotes > Bacteria > Clostridia > Vallitalea)
The steps and any description are KEGG's general ones. This genome's genes are matched to them by orthology.
Class: Cellular Processes > Transport and catabolism

[Genes]
  HZI73_07590: glycoside hydrolase family 30 protein [K01201; EC 3.2.1.45]
  HZI73_16345: hypothetical protein [K01201; EC 3.2.1.45]
  HZI73_07415: alpha-L-fucosidase [K01206; EC 3.2.1.51]
  HZI73_08345: alpha-L-fucosidase [K01206; EC 3.2.1.51]
  HZI73_08355: alpha-L-fucosidase [K01206; EC 3.2.1.51]
  HZI73_10775: alpha-L-fucosidase [K01206; EC 3.2.1.51]
  HZI73_11935: alpha-L-fucosidase [K01206; EC 3.2.1.51]
  HZI73_16075: alpha-L-fucosidase [K01206; EC 3.2.1.51]
  HZI73_20055: alpha-L-fucosidase [K01206; EC 3.2.1.51]
  HZI73_20115: alpha-L-fucosidase [K01206; EC 3.2.1.51]
  HZI73_21305: alpha-L-fucosidase [K01206; EC 3.2.1.51]
  HZI73_01420: hypothetical protein [K01192; EC 3.2.1.25]
  HZI73_10840: hypothetical protein [K01192; EC 3.2.1.25]
  HZI73_18545: glycoside hydrolase family 2 protein [K01192; EC 3.2.1.25]
  HZI73_22015: glycoside hydrolase family 2 protein [K01192; EC 3.2.1.25]
  HZI73_25495: glycoside hydrolase family 2 [K01192; EC 3.2.1.25]
  HZI73_08020: sulfatase [K01565; EC 3.10.1.1]
  HZI73_24405: sulfatase [K01565; EC 3.10.1.1]
